Protoporphyrin-IX biosynthesis in Chlorobium ferrooxidans DSM 13031

Class: Porphyrin-containing compound metabolism. Proteins placed by automatic annotation (unreviewed entries).

Sub-pathway: 5-aminolevulinate from L-glutamyl-tRNA(Glu)
Step 1 of 2: glutamyl-tRNA reductase (EC 1.2.1.70). Genes: hemA (CferDRAFT_0192, Q0YPH4)
  (S)-4-amino-5-oxopentanoate + tRNA(Glu) + NADP(+) = L-glutamyl-tRNA(Glu) + NADPH + H(+) [RHEA:12344]
Step 2 of 2: glutamate-1-semialdehyde 2,1-aminomutase (EC 5.4.3.8). Genes: hemL (CferDRAFT_1586, Q0YTH0)
  (S)-4-amino-5-oxopentanoate = 5-aminolevulinate [RHEA:14265]

Sub-pathway: coproporphyrinogen-III from 5-aminolevulinate
Step 1 of 4: porphobilinogen synthase (EC 4.2.1.24). Genes: CferDRAFT_0180 (Q0YPI6)
  2 5-aminolevulinate = porphobilinogen + 2 H2O + H(+) [RHEA:24064]
Step 3 of 4: uroporphyrinogen-III synthase (EC 4.2.1.75). Genes: CferDRAFT_0190 (Q0YPH6)
  hydroxymethylbilane = uroporphyrinogen III + H2O [RHEA:18965]
Step 4 of 4: uroporphyrinogen decarboxylase (EC 4.1.1.37). Genes: hemE (CferDRAFT_1536, Q0YTM6)
  uroporphyrinogen III + 4 H(+) = coproporphyrinogen III + 4 CO2 [RHEA:19865]

Sub-pathway: protoporphyrinogen-IX from coproporphyrinogen-III (AdoMet route)
Step 1 of 1: coproporphyrinogen dehydrogenase (EC 1.3.98.3). Genes: CferDRAFT_1678 (Q0YU84)
  coproporphyrinogen III + 2 S-adenosyl-L-methionine = protoporphyrinogen IX + 2 5'-deoxyadenosine + 2 L-methionine + 2 CO2 [RHEA:15425]
